Organism: Natranaerobius trueperi. Proteins placed by automatic annotation (unreviewed entries).

Sub-pathway: L-cysteine from L-serine
Step 1 of 2: serine O-acetyltransferase (EC 2.3.1.30). Genes: cysE (CDO51_03145, A0A226C2A2)
  L-serine + acetyl-CoA = O-acetyl-L-serine + CoA [RHEA:24560]
Step 2 of 2: cysteine synthase (EC 2.5.1.47). Genes: cysK (CDO51_11495, A0A226BXH2), cysK (CDO51_05640, A0A226BYN4)
  O-acetyl-L-serine + hydrogen sulfide = L-cysteine + acetate [RHEA:14829]

Pathway: L-cysteine biosynthesis (amino-acid biosynthesis) in Natranaerobius trueperi.
